A KEGG organism pathway
Organism: Xenorhabdus poinarii (Prokaryotes > Bacteria > Enterobacteria > Xenorhabdus)
Projected from a reference pathway through KEGG orthologs, so not all of it need apply to this organism.

## Reaction sequence 1 (genes listed for only part of it)
1. L-Glutamate => 4-Aminobutanoate. L-Glutamate <=> 4-Aminobutanoate + CO2 (R00261, EC 4.1.1.15). Catalysed by glutamate decarboxylase: XPG1_1925.
2. 4-Aminobutanoate <=> Succinate semialdehyde. Reaction R01648 or R10178. No gene is listed for this step.
3. Succinate semialdehyde => Succinate. Succinate semialdehyde + NAD+ + H2O <=> Succinate + NADH + H+ (R00713, EC 1.2.1.16). Catalysed by succinate-semialdehyde dehydrogenase / glutarate-semialdehyde dehydrogenase: gabD (XPG1_2734). Alternatively: Succinate semialdehyde + NADP+ + H2O <=> Succinate + NADPH + H+ (R00714, EC 1.2.1.16, 1.2.1.79). Catalysed by succinate-semialdehyde dehydrogenase / glutarate-semialdehyde dehydrogenase: gabD.

## Further reactions
* Propan-2-ol <=> Acetone. Propan-2-ol + NAD+ <=> Acetone + NADH + H+ (R10703, EC 1.1.1.-). Catalysed by alcohol dehydrogenase: XPG1_3014.
* Succinate <=> Fumarate. Quinone + Succinate <=> Hydroquinone + Fumarate (R02164, EC 1.3.5.1). Catalysed by succinate dehydrogenase flavoprotein subunit: sdhA (XPG1_2361); succinate dehydrogenase iron-sulfur subunit: sdhB (XPG1_2360); succinate dehydrogenase cytochrome b subunit: sdhC (XPG1_2363); succinate dehydrogenase membrane anchor subunit: sdhD (XPG1_2362); succinate dehydrogenase flavoprotein subunit: frdA (XPG1_3044); succinate dehydrogenase iron-sulfur subunit: frdB (XPG1_3045); succinate dehydrogenase subunit C: frdC (XPG1_3046); succinate dehydrogenase subunit D: frdD (XPG1_3047).
* Pyruvate => Acetyl-CoA. Acetyl-CoA + Formate <=> CoA + Pyruvate (R00212, EC 2.3.1.54). Catalysed by formate C-acetyltransferase: pflB (XPG1_2209).
* Pyruvate => (S)-2-Acetolactate. (S)-2-Acetolactate + CO2 <=> 2 Pyruvate (R00226, EC 2.2.1.6). Catalysed by acetolactate synthase I/II/III large subunit: ilvI (XPG1_0667), ilvG (XPG1_3496); acetolactate synthase I/III small subunit: ilvH (XPG1_0668); acetolactate synthase II small subunit: ilvM (XPG1_3495).
* Diacetyl => (S)-Acetoin. Diacetyl + NADH + H+ <=> (S)-Acetoin + NAD+ (R09078, EC 1.1.1.304). Catalysed by meso-butanediol dehydrogenase / (S,S)-butanediol dehydrogenase / diacetyl reductase: xecD (XPG1_1944).
* (S)-Acetoin <=> (S,S)-Butane-2,3-diol. (S,S)-Butane-2,3-diol + NAD+ <=> (S)-Acetoin + NADH + H+ (R03707, EC 1.1.1.76). Catalysed by meso-butanediol dehydrogenase / (S,S)-butanediol dehydrogenase / diacetyl reductase: xecD.
* Butanal => Butanoyl-CoA. Butanal + CoA + NAD+ <=> Butanoyl-CoA + NADH + H+ (R01172, EC 1.2.1.10). Catalysed by acetaldehyde dehydrogenase / alcohol dehydrogenase: adhE (XPG1_1648).
* Crotonoyl-CoA <=> (S)-3-Hydroxybutanoyl-CoA. (S)-3-Hydroxybutanoyl-CoA <=> Crotonoyl-CoA + H2O (R03026, EC 4.2.1.17). Catalysed by 3-hydroxyacyl-CoA dehydrogenase / enoyl-CoA hydratase / 3-hydroxybutyryl-CoA epimerase: fadJ (XPG1_1170); 3-hydroxyacyl-CoA dehydrogenase / enoyl-CoA hydratase / 3-hydroxybutyryl-CoA epimerase / enoyl-CoA isomerase: fadB (XPG1_3063).
* (S)-3-Hydroxybutanoyl-CoA <=> Acetoacetyl-CoA. (S)-3-Hydroxybutanoyl-CoA + NAD+ <=> Acetoacetyl-CoA + NADH + H+ (R01975, EC 1.1.1.35). Catalysed by 3-hydroxyacyl-CoA dehydrogenase / enoyl-CoA hydratase / 3-hydroxybutyryl-CoA epimerase: fadJ; 3-hydroxyacyl-CoA dehydrogenase / enoyl-CoA hydratase / 3-hydroxybutyryl-CoA epimerase / enoyl-CoA isomerase: fadB.
* (S)-3-Hydroxybutanoyl-CoA <=> (R)-3-Hydroxybutanoyl-CoA (R03276, EC 5.1.2.3). Catalysed by 3-hydroxyacyl-CoA dehydrogenase / enoyl-CoA hydratase / 3-hydroxybutyryl-CoA epimerase: fadJ; 3-hydroxyacyl-CoA dehydrogenase / enoyl-CoA hydratase / 3-hydroxybutyryl-CoA epimerase / enoyl-CoA isomerase: fadB.
* meso-2,3-Butanediol <=> (R)-Acetoin. meso-2,3-Butanediol + NAD+ <=> (R)-Acetoin + NADH + H+ (R10505, EC 1.1.1.-). Catalysed by meso-butanediol dehydrogenase / (S,S)-butanediol dehydrogenase / diacetyl reductase: xecD.

This pathway is Butanoate metabolism - Xenorhabdus poinarii.
KEGG pathway xpo00650
Class: Metabolism > Carbohydrate metabolism
